Pathway: ABC transporters - Ectothiorhodospira haloalkaliphila
KEGG pathway hhc02010
Organism: Ectothiorhodospira haloalkaliphila (Prokaryotes > Bacteria > other Gammaproteobacteria > Ectothiorhodospira)
Projected from a reference pathway through KEGG orthologs, so not all of it need apply to this organism.
Only part of this genome's gene assignments is listed here.
Class: Environmental Information Processing > Membrane transport

The ATP-binding cassette (ABC) transporters form one of the largest known protein families, and are widespread in bacteria, archaea, and eukaryotes. They couple ATP hydrolysis to active transport of a wide variety of substrates such as ions, sugars, lipids, sterols, peptides, proteins, and drugs. The structure of a prokaryotic ABC transporter usually consists of three components; typically two integral membrane proteins each having six transmembrane segments, two peripheral proteins that bind and hydrolyze ATP, and a periplasmic (or lipoprotein) substrate-binding protein. Many of the genes for the three components form operons as in fact observed in many bacterial and archaeal genomes. On the other hand, in a typical eukaryotic ABC transporter, the membrane spanning protein and the ATP-binding protein are fused, forming a multi-domain protein with the membrane-spanning domain (MSD) and the nucleotide-binding domain (NBD).

Interactions and regulation (reference wiring, genes placed by orthology):
  Key: -> activation, -| inhibition, => induced expression, =| repressed expression, --- binding, -+- dissociation, ..> indirect effect, -/- lost interaction, ... state change.
  Orthophosphate is linked to the complex of M911_13355 [pstB] + M911_13360 [pstA] + M911_13365 [pstC] + M911_13370 [pstS] (relation type not given)
  Lipopolysaccharide is linked to the complex of M911_12090 [wzt] + M911_12095 [wzm] (relation type not given)
  Lipo-oligosaccharide is linked to the complex of M911_09665 [nodI] + M911_09660 [nodJ] (relation type not given)
  Fe3+ is linked to the complex of M911_13375 [afuC]/M911_15255 [afuC] + M911_13385 [afuB]/M911_15250 [afuB] + M911_13380 [afuA]/M911_15245 [afuA] (relation type not given)
  Molybdate is linked to the complex of M911_03840 [modC] + M911_03835 [modB] + M911_03830 [modA] (relation type not given)
  Lipoprotein is linked to M911_06600 [lolD] (relation type not given)
  Lipopolysaccharide is linked to the complex of M911_02510 [lptB] + M911_05800 [lptG] + M911_05795 [lptF] (relation type not given)
  Heme is linked to the complex of M911_14455 [ccmA] + M911_14450 [ccmB] + M911_14445 [ccmC] (relation type not given)
  Maltose/Maltodextrin is linked to M911_02210 [msmX] (relation type not given)
  Betaine/Choline/L-Proline is linked to the complex of M911_16810 [proV] + M911_16805 [proW] + M911_00855 [proX]/M911_06940 [proX]/M911_16800 [proX] (relation type not given)
  Betaine/Choline/L-Proline is linked to the complex of M911_04075 [opuA] + M911_04070 [opuBD]/M911_04080 [opuBD] + M911_04065 [opuC] (relation type not given)
  Galactose oligosaccharide/Cyclomaltodextrin/Maltodextrin is linked to M911_02210 [msmX] (relation type not given)
  L-Valine/L-Leucine/L-Isoleucine is linked to the complex of M911_15765 [livF] + M911_15740 [livG] + M911_11430 [livM]/M911_15755 [livM] + M911_11435 [livH]/M911_15750 [livH] + M911_11440 [livK]/M911_15760 [livK] (relation type not given)
  Melibiose/Raffinose/Isomaltotriose is linked to M911_02210 [msmX] (relation type not given)
  Mannitol/D-Sorbitol is linked to M911_02210 [msmX] (relation type not given)
  Sucrose/Maltose/alpha,alpha-Trehalose is linked to M911_02210 [msmX] (relation type not given)
  Cellobiose is linked to M911_02210 [msmX] (relation type not given)
  alpha-1,5-L-Arabinobiose/alpha-1,5-L-Arabinotriose/alpha-1,5-L-Arabinotetraose is linked to M911_02210 [msmX] (relation type not given)
  Chitobiose is linked to M911_02210 [msmX] (relation type not given)
  Phospholipid is linked to the complex of M911_02540 [mlaF]/M911_09375 [mlaF] + M911_02545 [mlaE]/M911_09380 [mlaE] + M911_02555 [mlaC] + M911_02550 [mlaD]/M911_09370 [mlaD] + M911_02560 [mlaB] (relation type not given)
  D-Glucose/D-Mannose is linked to M911_02210 [msmX] (relation type not given)
  Zinc cation is linked to the complex of M911_13670 [znuC] + M911_13665 [znuB] + M911_13675 [znuA] (relation type not given)

Genes:
  M911_15740: branched-chain amino acid ABC transporter ATP-binding protein [K01995]
  M911_15765: branched-chain amino acid ABC transporter ATP-binding protein [K01996]
  M911_11435: ABC transporter permease [K01997]
  M911_15750: ABC transporter permease [K01997]
  M911_11430: branched-chain amino acid ABC transporter permease [K01998]
  M911_15755: branched-chain amino acid ABC transporter permease [K01998]
  M911_11440: ABC transporter substrate-binding protein [K01999]
  M911_15760: ABC transporter substrate-binding protein [K01999]
  M911_16810: glycine/betaine ABC transporter ATP-binding protein [K02000; EC 7.6.2.9]
  M911_16805: ABC transporter permease [K02001]
  M911_00855: glycine/betaine ABC transporter substrate-binding protein [K02002]
  M911_06940: glycine/betaine ABC transporter substrate-binding protein [K02002]
  M911_16800: glycine/betaine ABC transporter substrate-binding protein [K02002]
  M911_13375: hypothetical protein [K02010; EC 7.2.2.7]
  M911_15255: ABC transporter ATP-binding protein [K02010; EC 7.2.2.7]
  M911_13385: hypothetical protein [K02011]
  M911_15250: iron ABC transporter permease [K02011]
  M911_13380: hypothetical protein [K02012]
  M911_15245: iron deficiency-induced protein A [K02012]
  M911_03840: molybdenum ABC transporter ATP-binding protein [K02017; EC 7.3.2.5]
  M911_03835: molybdenum ABC transporter permease [K02018]
  M911_03830: molybdate ABC transporter substrate-binding protein [K02020]
  M911_13355: phosphate ABC transporter ATP-binding protein [K02036; EC 7.3.2.1]
  M911_13365: phosphate ABC transporter permease [K02037]
  M911_13360: phosphate ABC transporter permease [K02038]
  M911_13370: phosphate-binding protein [K02040]
  M911_02540: toluene ABC transporter ATP-binding protein [K02065]
  M911_09375: iron ABC transporter ATP-binding protein [K02065]
  M911_02545: ABC transporter permease [K02066]
  M911_09380: ABC transporter permease [K02066]
  M911_02550: organic solvent ABC transporter substrate-binding protein [K02067]
  M911_09370: ABC transporter permease [K02067]
  M911_14455: heme ABC transporter ATP-binding protein [K02193; EC 7.6.2.5]
  M911_14450: heme ABC transporter permease [K02194]
  M911_14445: heme ABC transporter permease [K02195]
  M911_14440: heme exporter protein CcmD [K02196]
  M911_04065: osmoprotectant uptake system substrate-binding protein [K05845]
  M911_04070: ABC transporter permease [K05846]
  M911_04080: osmoprotectant uptake system permease [K05846]
  M911_04075: ABC transporter [K05847; EC 7.6.2.9]
  M911_02510: sugar ABC transporter ATP-binding protein [K06861; EC 7.5.2.5]
  M911_05795: permease [K07091]
  M911_02560: anti-sigma-factor antagonist [K07122]
  M911_02555: toluene tolerance protein [K07323]
  M911_12095: ABC transporter [K09690]
  M911_12090: hypothetical protein [K09691; EC 7.5.2.14]
  M911_09660: nodulation protein NodJ [K09694]
  M911_09665: ABC transporter [K09695]
  M911_06600: lipoprotein ABC transporter ATP-binding protein [K09810; EC 7.6.2.-]
  M911_15455: cell division protein [K09811]
  M911_15450: cell division protein FtsE [K09812]
  M911_13675: zinc transporter [K09815]
  M911_13665: membrane protein [K09816]
  M911_13670: ABC transporter [K09817; EC 7.2.2.20]
  M911_02210: glycerol-3-phosphate ABC transporter ATP-binding protein [K10112; EC 7.5.2.-]
  M911_06625: ABC transporter permease [K11085; EC 7.5.2.6]
  M911_05800: permease [K11720]
  M911_07275: cysteine ABC transporter permease [K16012]
  M911_07280: ABC transporter ATP-binding protein [K16013]
  M911_10905: metal ABC transporter permease [K24821]
